Organism: Homo sapiens
Source: HumanCyc (gene list; steps from MetaCyc)
The source copy stores no step order; order and directions below are inferred from shared metabolites.

Steps:
1. UDP-α-D-xylose + a [protein]-L-serine => a 3-O-(β-D-xylosyl)-L-seryl-[protein] + UDP + H+ (EC 2.4.2.26)
   enzyme: protein xylosyltransferase, encoded by XYLT1; inhibited by heparin (noncompetitive); located in endoplasmic reticulum membrane
   enzyme: protein xylosyltransferase, encoded by XYLT2
2. UDP-α-D-galactose + a 3-O-(β-D-xylosyl)-L-seryl-[protein] => a 3-O-[β-D-galactosyl-(1→4)-β-D-xylosyl]-L-seryl-[protein] + H+ + UDP (EC 2.4.1.133)
   enzyme: UDP-galactose:β-xylose β-1,4-galactosyltransferase, encoded by B4GALT7; cofactors: Mn2+; located in Golgi membrane
3. UDP-α-D-galactose + a 3-O-[β-D-galactosyl-(1→4)-β-D-xylosyl]-L-seryl-[protein] <=> a 3-O-[β-D-galactosyl-(1→3)-β-D-galactosyl-(1→4)-β-D-xylosyl]-L-seryl-[protein] + UDP + H+ (EC 2.4.1.134)
   enzyme: galactosylxylosylprotein 3-β-galactosyltransferase, encoded by B3GALT6; cofactors: Mn2+; located in Golgi membrane
4. UDP-α-D-glucuronate + a 3-O-[β-D-galactosyl-(1→3)-β-D-galactosyl-(1→4)-β-D-xylosyl]-L-seryl-[protein] <=> UDP + a 3-O-[β-D-GlcA-(1→3)-β-D-Gal-(1→3)-β-D-Gal-(1→4)-β-D-Xyl]-L-seryl-[protein] (EC 2.4.1.135)
   enzyme: galactosylgalactosylxylosylprotein 3-β-glucuronosyltransferase, encoded by B3GAT1, B3GAT2, B3GAT3
5. UDP-N-acetyl-α-D-galactosamine + a 3-O-[β-D-GlcA-(1→3)-β-D-Gal-(1→3)-β-D-Gal-(1→4)-β-D-Xyl]-L-seryl-[protein] => a 3-O-[β-D-GalNAc-(1→4)-β-D-GlcA-(1→3)-β-D-Gal-(1→3)-β-D-Gal-(1→4)-β-D-Xyl]-L-seryl-[protein] + H+ + UDP (EC 2.4.1.174)
   enzyme: glucuronylgalactosylproteoglycan 4-β-N-acetylgalactosaminyltransferase, encoded by CSGALNACT1, CSGALNACT2; located in Golgi membrane
6. UDP-α-D-glucuronate + a 3-O-[β-D-GalNAc-(1→4)-β-D-GlcA-(1→3)-β-D-Gal-(1→3)-β-D-Gal-(1→4)-β-D-Xyl]-L-seryl-[protein] => a 3-O-[β-D-GlcA-(1→3)-β-D-GalNAc-(1→4)-β-D-GlcA-(1→3)-β-D-Gal-(1→3)-β-D-Gal-(1→4)-β-D-Xyl]-L-seryl-[protein] + UDP + H+ (EC 2.4.1.226)
   enzyme: N-acetylgalactosaminyl-proteoglycan 3-β-glucuronosyltransferase, encoded by CHSY3, CHSY1; cofactors: Mn2+; located in Golgi membrane
   enzyme: chondroitin sulfate 3-β-glucuronosyltransferase, encoded by CHPF2; located in Golgi membrane
   enzyme: N-acetylgalactosaminyl-proteoglycan 3-β-glucuronosyltransferase, encoded by CHPF; located in Golgi membrane
7. UDP-N-acetyl-α-D-galactosamine + a 3-O-[β-D-GlcA-(1→3)-β-D-GalNAc-(1→4)-β-D-GlcA-(1→3)-β-D-Gal-(1→3)-β-D-Gal-(1→4)-β-D-Xyl]-L-seryl-[protein] <=> a 3-O-[β-D-GalNAc-(1→4)-β-D-GlcA-(1→3)-β-D-GalNAc-(1→4)-β-D-GlcA-(1→3)-β-D-Gal-(1→3)-β-D-Gal-(1→4)-β-D-Xyl]-L-seryl-[protein] + H+ + UDP (EC 2.4.1.175)
   enzyme: glucuronosyl-N-acetylgalactosaminyl-proteoglycan 4-β-N-acetylgalactosaminyltransferase, encoded by CHSY1, CHSY3; cofactors: Mn2+; located in Golgi membrane
   enzyme: glucuronylgalactosylproteoglycan 4-β-N-acetylgalactosaminyltransferase, encoded by CSGALNACT1, CSGALNACT2; located in Golgi membrane
   enzyme: glucuronosyl-N-acetylgalactosaminyl-proteoglycan 4-β-N-acetylgalactosaminyltransferase, encoded by CHPF; located in Golgi membrane
8. chondroitin-[core protein] + 3'-phosphoadenylyl-sulfate => a [chondroitin-sulfate] containing 4-O-sulfo-N-acetylgalactosamine + adenosine 3',5'-bisphosphate + H+ (EC 2.8.2.5)
   enzyme: [chondroitin]-N-acetylgalactosamine 4-O-sulfotransferase, encoded by CHST13, CHST12; located in Golgi membrane
   enzyme: [chondroitin]-N-acetylgalactosamine 4-O-sulfotransferase, encoded by CHST11
9. a [chondroitin-sulfate] containing 4-O-sulfo-N-acetylgalactosamine + 3'-phosphoadenylyl-sulfate <=> a [chondroitin-sulfate] containing 4,6-di-O-sulfo-N-acetyl-D-galactosamine + adenosine 3',5'-bisphosphate + H+ (EC 2.8.2.33)
   enzyme: [chondroitin]-N-acetylgalactosamine 4-sulfate 6-O-sulfotransferase, encoded by CHST15
10. 3'-phosphoadenylyl-sulfate + chondroitin-[core protein] => adenosine 3',5'-bisphosphate + a [chondroitin-sulfate] containing 6-O-sulfo-N-acetylgalactosamine + H+ (EC 2.8.2.17)
   enzyme: [chondroitin]-N-acetylgalactosamine 6-O-sulfotransferase, encoded by CHST7
   enzyme: [chondroitin]-N-acetylgalactosamine 6-O-sulfotransferase, encoded by CHST3; located in Golgi membrane
   enzyme: chondroitin 6-sulfotransferase, encoded by CHST1; located in membrane
11. chondroitin-[core protein] + 3'-phosphoadenylyl-sulfate => a 2-O-sulfo-β-D-glucuronate in chondroitin-[core protein] + adenosine 3',5'-bisphosphate + H+ (EC 2.8.2.-)
   enzyme: [chondroitin sulfate]-D-glucuronyl 2-Osulfotransferase, encoded by UST

Genes (21): XYLT1, XYLT2, B4GALT7, B3GALT6, B3GAT1, B3GAT2, B3GAT3, CSGALNACT1, CSGALNACT2, CHSY3, CHSY1, CHPF2, CHPF, CHST13, CHST11, CHST12, CHST15, CHST7, CHST3, CHST1, UST

Pathway name: superpathway of chondroitin sulfate biosynthesis

Identifier: PWY-6569
Pathway class: Glycosaminoglycan Biosynthesis
Sub-pathways: glycosaminoglycan-protein linkage region biosynthesis; chondroitin biosynthesis; chondroitin sulfate biosynthesis
Expected taxonomic range: Metazoa
References: PMID 10956661, 9714738, 11489926, 12145278, 10781601, 5484472, 17253960, 18316376, 12080076, 10781596, 11514575, 12716890, 10187838, 15047699, 11572857, 9151776, 12512856, 12213784, 9883891, 11788602, 12433924, 12907687, 10722746

Summary (from the reference record of this pathway):
General Background

Chondroitin sulfate is a sulfated glycosaminoglycan composed of alternating units of sulfated N-acetyl-β-D-galactosamine and β-D-glucuronate residues. The N-acetyl-β-D-galactosamine residues are substituted to varying degrees with sulfate linked to 4- and/or 6-hydroxyl positions, forming N-acetyl-β-D-galactosamine 4-sulfate, N-acetyl-D-galactosamine 6-O-sulfate or N-acetyl-D-galactosamine 4,6-bissulfate, and to a lesser extent the uronic acid residues may be substituted with sulfate at the 2-hydroxyl position forming 2-O-sulfo-β-D-glucuronate. The uronic acid residues may also be substituted with sulfate at the 3-hydroxyl positions, although this substitution is quite rare.

The following names have been used to define different sulfation states:

Chondroitin sulfate A contains β-D-glucuronate and N-acetyl-β-D-galactosamine 4-sulfate

Chondroitin sulfate C contains β-D-glucuronate and N-acetyl-D-galactosamine 6-O-sulfate

Chondroitin sulfate D contains 2-O-sulfo-β-D-glucuronate and N-acetyl-D-galactosamine 6-O-sulfate

Chondroitin sulfate E contains β-D-glucuronate and N-acetyl-D-galactosamine 4,6-bissulfate

The term "chondroitin sulfate B" has been used in the past to refer to dermatan sulfate, but is not used any more.

The chondroitin chains vary in size up to a hundred or more disaccharide repeating units. They are usually found attached to assorted core proteins as part of a proteoglycan complex. Chondroitin sulfate is a major component of connective tissue matrix (such as skin and cartilage), but is also found on cell surface and basement membranes and in intracellular granules of certain cells. Functions in matrix locations are mainly structural, while functions in membranes are mainly as receptors.

About This Pathway

Chondroitin sulfate chains are synthesized in situ on the protein chain. They are attached to the core protein via a specific tetrasaccharide known as the "glycoaminoglycan-protein linkage region", which is formed by sequential stepwise additions of the sugar residues to specific core proteins. The synthesis of the linkage region is described in glycoaminoglycan-protein linkage region biosynthesis.

The linkage region may be extended into mutiple kinds of glycosaminoglycans. However, the addition of an N-acetyl-β-D-galactosamine residue prevents the formation of heparin or heparan sulfate and commits the molecule to become chondroitin or dermatan. This reaction is catalyzed by the enzyme chondroitin sulfate N-acetylgalactosaminyltransferase. Humans have two isoforms of this enzyme, encoded by the CSGALNACT1 and CSGALNACT2 genes [PMID 11788602, 12716890, 12433924].

Once the linkage region has been formed and committed, the polymerzation of the chondroitin/dermatan chain proceeds by the alternate addition of β-D-glucuronate and N-acetyl-α-D-galactosamine from activated precursors to the non-reducing end of the elongating chain. The addition of both residues is catalyzed by the bifunctional chondroitin sulfate synthases. Humans possess three isoforms of this bifunctional enzyme (CHSY1, CHPF and CHSY3), plus an additional enzyme that can catalyze only the addition of β-D-glucuronate (CHPF2) [PMID 11514575, 12907687, 12145278]. It has been suggested that chondroitin polymerization is achieved by multiple combinations of the different enzymes and that each combination may play a unique role in the biosynthesis of chondroitin or dermatan sulfate [PMID 17253960, 18316376].

Further control over the exact nature of the chondroitin sulfate is determined by the modifications performed during the later part of the pathway. These modifications include the sulfation of the β-D-glucuronate and N-acetyl-β-D-galactosamine residues at different positions by a number of sulfotransferases with strict specificities. The modifications are performed by several types and isoforms of enzymes, and the exact combination depends on the environment and type of the cell that produces the molecule.

The sulfation of N-acetyl-β-D-galactosamine at the 4-hydroxyl position is catalyzed by three enzymes encoded by the CHST11, CHST12 and CHST13 genes [PMID 10722746, 10781601, 12080076]. The sulfation of N-acetyl-β-D-galactosamine at the 6-hydroxyl position is catalyzed by enzymes encoded by the CHST3 and CHST7 genes [PMID 9883891, 9714738, 10781596, 10956661]. Another enzyme, encoded by CHST15, catalyzes the sulfation at the C6 position of residues already sulfated at the C4 position [PMID 11572857].

The C2 position of β-D-glucuronate residues is also often sulfated in a reaction catalyzed by uronyl 2-sulfotransferase, encoded by the UST gene [PMID 10187838].

The very first reaction in this pathway, the addition of a xylose molecule to a serine residue of the core protein, is performed at the endoplasmic reticulum. The rest of the pathway occurs at the Golgi apparatus.
